Ligand: RSPO4
Organism: Bos taurus

Receptors in cell-cell communication lists:
LGR4 (Leucine-rich repeat-containing G protein-coupled receptor 4): listed by ConnectomeDB2025; inferred from the human pair; PMID 21693646, 21727895
LGR5 (Leucine-rich repeat-containing G protein-coupled receptor 5): listed by ConnectomeDB2025; inferred from the human pair; PMID 21693646, 21727895
LGR6: listed by ConnectomeDB2025; inferred from the human pair; PMID 21727895